# Amino acid metabolism > biosynthesis > shikimate family > tryptophan > tryptophan synthase heterodimer

Organism: Allium sativum
Source: MapMan bin assignment (PLAZA 5.0)

Amino acid metabolism > biosynthesis > shikimate family > tryptophan > tryptophan synthase heterodimer > subunit alpha (5):
- Asa0G01742
- Asa2G00131
- Asa2G06466
- Asa3G00352
- Asa7G05972

Amino acid metabolism > biosynthesis > shikimate family > tryptophan > tryptophan synthase heterodimer > subunit beta (1):
- Asa2G03925

Identifier: 4.1.5.3.5
Parent bin: Amino acid metabolism > biosynthesis > shikimate family > tryptophan
Child terms with annotated genes: Amino acid metabolism > biosynthesis > shikimate family > tryptophan > tryptophan synthase heterodimer > subunit alpha (5); Amino acid metabolism > biosynthesis > shikimate family > tryptophan > tryptophan synthase heterodimer > subunit beta (1)
